A KEGG organism pathway
Organism: Clavelina lepadiformis (light-bulb sea squirt) (Eukaryotes > Animals > other Chordates > Tunicates)
Derived from the reference map by orthology, which does not show that the pathway is active here.
Only part of this genome's gene assignments is listed here.

Interactions and regulation (reference wiring, genes placed by orthology):
  Key: -> activation, -| inhibition, => induced expression, =| repressed expression, --- binding, -+- dissociation, ..> indirect effect, -/- lost interaction, ... state change.
  143462887 [BABAM] --- 143450225 [BRCC3]

Genes:
  143471142: cyclin-dependent kinase 1 [K02087; EC 2.7.11.22, 2.7.11.23]
  143470570: cyclin-dependent kinase 2 [K02206; EC 2.7.11.22]
  143460267: DNA replication licensing factor MCM5 [K02209; EC 5.6.2.3]
  143448964: DNA replication licensing factor MCM7 [K02210; EC 5.6.2.3]
  143449950: DNA replication licensing factor MCM4 [K02212; EC 5.6.2.3]
  143462632: DNA polymerase delta subunit 1 [K02327; EC 2.7.7.7]
  143459249: DNA polymerase delta subunit 2 [K02328]
  143471348: DNA replication licensing factor MCM2 [K02540; EC 5.6.2.3]
  143447301: DNA replication licensing factor MCM3 [K02541; EC 5.6.2.3]
  143451811: DNA replication licensing factor MCM6 [K02542; EC 5.6.2.3]
  143461677: cell cycle checkpoint protein [K02830; EC 3.1.11.2]
  143462369: DNA polymerase delta subunit 4 [K03505]
  143469134: tumor protein p53 [K04451]
  143457677: DNA repair protein RAD51 [K04482]
  143459715: serine/threonine-protein kinase ATR [K06640; EC 2.7.11.1]
  143449264: cell cycle checkpoint protein [K06662]
  143469853: replication factor A1 [K07466]
  143465833: DNA mismatch repair protein MLH1 [K08734]
  143461806: DNA mismatch repair protein MSH6 [K08737]
  143468116: crossover junction endonuclease MUS81 [K08991; EC 3.1.22.-]
  143459270: ubiquitin-conjugating enzyme E2 N [K10580; EC 2.3.2.23]
  143470329: E3 ubiquitin-protein ligase HERC2 [K10595; EC 2.3.2.26]
  143450394: BRCA1-associated RING domain protein 1 [K10683]
  143470392: ubiquitin-conjugating enzyme E2 variant [K10704]
  143462025: topoisomerase (DNA) II binding protein 1 [K10728]
  143467264: replication factor A3 [K10740]
  143470418: DNA replication ATP-dependent helicase/nuclease Dna2 [K10742; EC 5.6.2.3, 3.1.-.-]
  143451355: DNA ligase 1 [K10747; EC 6.5.1.1, 6.5.1.6, 6.5.1.7]
  143461785: RAD51-like protein 3 [K10871]
  143459661: DNA repair and recombination protein RAD54 and RAD54-like protein [K10875; EC 5.6.2.-]
  143470502: DNA-repair protein XRCC2 [K10879]
  143444199: ATP-dependent DNA helicase Q5 [K10902; EC 5.6.2.4]
  143465227: HUS1 checkpoint protein [K10903]
  143445774: RecQ-mediated genome instability protein 1 [K10990]
  143467548: sister chromatid cohesion protein PDS5 [K11267]
  143447041: uncharacterized protein LOC143447041 [K11275]
  143450225: BRCA1/BRCA2-containing complex subunit 3 [K11864; EC 3.4.19.-]
  143470346: ATP-dependent DNA helicase PIF1 [K15255; EC 5.6.2.3]
  143462887: BRISC and BRCA1-A complex member 1 [K20776]
  143451899: E3 SUMO-protein ligase NSE2 [K22756; EC 2.3.2.-]
  143462265: structural maintenance of chromosomes protein 5 [K22803]
  143450777: non-structural maintenance of chromosomes element 1 homolog [K22817; EC 2.3.2.27]
  143458646: non-structural maintenance of chromosomes element 3 [K22823]

This pathway is Homologous recombination - Clavelina lepadiformis (light-bulb sea squirt).
KEGG pathway clep03440
Class: Genetic Information Processing > Replication and repair
